Peptidoglycan biosynthesis in Chitinasiproducens palmae

Class: Cell wall biogenesis. Proteins placed by automatic annotation (unreviewed entries).

Member: D-alanine--D-alanine ligase (EC 6.3.2.4). Genes: ddl (SAMN05216551_108213, A0A1H2PSM0)
  2 D-alanine + ATP = D-alanyl-D-alanine + ADP + phosphate + H(+) [RHEA:11224]
Member: UDP-N-acetylmuramate dehydrogenase (EC 1.3.1.98). Genes: murB (SAMN05216551_10876, A0A1H2PSA5)
  UDP-N-acetyl-alpha-D-muramate + NADP(+) = UDP-N-acetyl-3-O-(1-carboxyvinyl)-alpha-D-glucosamine + NADPH + H(+) [RHEA:12248]
Member: glutamate racemase (EC 5.1.1.3). Genes: murI (SAMN05216551_1076, A0A1H2PQG2)
  L-glutamate = D-glutamate [RHEA:12813]
Member: UDP-N-acetylmuramoyl-L-alanine--D-glutamate ligase (EC 6.3.2.9). Genes: murD (SAMN05216551_108217, A0A1H2PSP1)
  UDP-N-acetyl-alpha-D-muramoyl-L-alanine + D-glutamate + ATP = UDP-N-acetyl-alpha-D-muramoyl-L-alanyl-D-glutamate + ADP + phosphate + H(+) [RHEA:16429]
Member: UDP-N-acetylglucosamine 1-carboxyvinyltransferase (EC 2.5.1.7). Genes: murA (SAMN05216551_11635, A0A1H2PVJ0)
  phosphoenolpyruvate + UDP-N-acetyl-alpha-D-glucosamine = UDP-N-acetyl-3-O-(1-carboxyvinyl)-alpha-D-glucosamine + phosphate [RHEA:18681]
Member: UDP-N-acetylmuramate--L-alanine ligase (EC 6.3.2.8). Genes: murC (SAMN05216551_108214, A0A1H2PRR1)
  UDP-N-acetyl-alpha-D-muramate + L-alanine + ATP = UDP-N-acetyl-alpha-D-muramoyl-L-alanine + ADP + phosphate + H(+) [RHEA:23372]
Member: UDP-N-acetylmuramoyl-L-alanyl-D-glutamate--2,6-diaminopimelate ligase (EC 6.3.2.13). Genes: murE (SAMN05216551_108220, A0A1H2PRS9)
  UDP-N-acetyl-alpha-D-muramoyl-L-alanyl-D-glutamate + meso-2,6-diaminopimelate + ATP = UDP-N-acetyl-alpha-D-muramoyl-L-alanyl-gamma-D-glutamyl-meso-2,6-diaminopimelate + ADP + phosphate + H(+) [RHEA:23676]
Member: peptidoglycan glycosyltransferase (EC 2.4.99.28). Genes: SAMN05216551_103109 (A0A1H2PM10), ftsW (SAMN05216551_108216, A0A1H2PRU6), SAMN05216551_109239 (A0A1H2PSF7), mrdB (SAMN05216551_11157, A0A1H2PT54), mtgA (SAMN05216551_108167, A0A1H2PTF8), SAMN05216551_11674 (A0A1H2PVL1)
  [GlcNAc-(1->4)-Mur2Ac(oyl-L-Ala-gamma-D-Glu-L-Lys-D-Ala-D-Ala)](n)-di-trans,octa-cis-undecaprenyl diphosphate + beta-D-GlcNAc-(1->4)-Mur2Ac(oyl-L-Ala-gamma-D-Glu-L-Lys-D-Ala-D-Ala)-di-trans,octa-cis-undecaprenyl diphosphate = [GlcNAc-(1->4)-Mur2Ac(oyl-L-Ala-gamma-D-Glu-L-Lys-D-Ala-D-Ala)](n+1)-di-trans,octa-cis-undecaprenyl diphosphate + di-trans,octa-cis-undecaprenyl diphosphate + H(+) [RHEA:23708]
Member: UDP-N-acetylmuramoyl-tripeptide--D-alanyl-D-alanine ligase (EC 6.3.2.10). Genes: murF (SAMN05216551_108219, A0A1H2PRN7)
  D-alanyl-D-alanine + UDP-N-acetyl-alpha-D-muramoyl-L-alanyl-gamma-D-glutamyl-meso-2,6-diaminopimelate + ATP = UDP-N-acetyl-alpha-D-muramoyl-L-alanyl-gamma-D-glutamyl-meso-2,6-diaminopimeloyl-D-alanyl-D-alanine + ADP + phosphate + H(+) [RHEA:28374]
Member: phospho-N-acetylmuramoyl-pentapeptide-transferase (EC 2.7.8.13). Genes: mraY (SAMN05216551_108218, A0A1H2PTL1)
  UDP-N-acetyl-alpha-D-muramoyl-L-alanyl-gamma-D-glutamyl-meso-2,6-diaminopimeloyl-D-alanyl-D-alanine + di-trans,octa-cis-undecaprenyl phosphate = di-trans,octa-cis-undecaprenyl diphospho-N-acetyl-alpha-D-muramoyl-L-alanyl-D-glutamyl-meso-2,6-diaminopimeloyl-D-alanyl-D-alanine + UMP [RHEA:28386]
Member: undecaprenyldiphospho-muramoylpentapeptide beta-N-acetylglucosaminyltransferase (EC 2.4.1.227). Genes: murG (SAMN05216551_108215, A0A1H2PRP7)
  di-trans,octa-cis-undecaprenyl diphospho-N-acetyl-alpha-D-muramoyl-L-alanyl-D-glutamyl-meso-2,6-diaminopimeloyl-D-alanyl-D-alanine + UDP-N-acetyl-alpha-D-glucosamine = di-trans,octa-cis-undecaprenyl diphospho-[N-acetyl-alpha-D-glucosaminyl-(1->4)]-N-acetyl-alpha-D-muramoyl-L-alanyl-D-glutamyl-meso-2,6-diaminopimeloyl-D-alanyl-D-alanine + UDP + H(+) [RHEA:31227]
Other members. Genes: SAMN05216551_10522 (A0A1H2PNR9), ftsI (SAMN05216551_10592, A0A1H2PNY7), ftsI (SAMN05216551_108221, A0A1H2PRP0), murJ (SAMN05216551_10872, A0A1H2PS77), mrdA (SAMN05216551_11158, A0A1H2PT55)
